Pathway: Oxidative phosphorylation - Pseudomonas silvicola
KEGG pathway psiv00190
Organism: Pseudomonas silvicola (Prokaryotes > Bacteria > other Gammaproteobacteria > Pseudomonas)
Projected from a reference pathway through KEGG orthologs, so not all of it need apply to this organism.
Only part of this genome's gene assignments is listed here.
Class: Metabolism > Energy metabolism

Reactions
- Succinate + Quinone => Fumarate + Hydroquinone. Quinone + Succinate <=> Hydroquinone + Fumarate (R02164, EC 1.3.5.1). Catalysed by succinate dehydrogenase flavoprotein subunit: sdhA (LZ023_29810); succinate dehydrogenase cytochrome b subunit: sdhC (LZ023_29820); succinate dehydrogenase membrane anchor subunit: sdhD (LZ023_29815).
- Ubiquinone + NADH + H+ => Ubiquinol + NAD+. Ubiquinone + NADH + H+ + 4 H+ <=> Ubiquinol + NAD+ + 4 H+ (R11945, EC 7.1.1.2). Catalysed by NADH-quinone oxidoreductase subunit E: nuoE (LZ023_16700); NADH-quinone oxidoreductase subunit F: nuoF (LZ023_16695); NADH-quinone oxidoreductase subunit G: nuoG (LZ023_16690); NADH-quinone oxidoreductase subunit H: nuoH (LZ023_16685); NADH-quinone oxidoreductase subunit I: nuoI (LZ023_16680); NADH-quinone oxidoreductase subunit J: nuoJ (LZ023_16675); NADH-quinone oxidoreductase subunit K: nuoK (LZ023_16670); NADH-quinone oxidoreductase subunit L: nuoL (LZ023_16665); NADH-quinone oxidoreductase subunit M: nuoM (LZ023_16655); NADH-quinone oxidoreductase subunit N: nuoN (LZ023_16650).

Other genes on the map
- ccoN (LZ023_13620): cytochrome c oxidase cbb3-type subunit I [K00404; EC 7.1.1.9]
- ccoO (LZ023_13615): cytochrome c oxidase cbb3-type subunit II [K00405]
- ccoP (LZ023_13605): cytochrome c oxidase cbb3-type subunit III [K00406]
- LZ023_13610: cbb3-type cytochrome c oxidase subunit 3 [K00407]
- petA (LZ023_09580): ubiquinol-cytochrome c reductase iron-sulfur subunit [K00411; EC 7.1.1.8]
- cydB (LZ023_08515): cytochrome bd ubiquinol oxidase subunit II [K00426; EC 7.1.1.7]
- cydB (LZ023_20025): cytochrome bd ubiquinol oxidase subunit II [K00426; EC 7.1.1.7]
- cydB (LZ023_22850): cytochrome bd ubiquinol oxidase subunit II [K00426; EC 7.1.1.7]
- ppk1 (LZ023_02985): polyphosphate kinase [K00937; EC 2.7.4.1]
- ppa (LZ023_07975): inorganic pyrophosphatase [K01507; EC 3.6.1.1]
- atpB (LZ023_04405): F-type H+-transporting ATPase subunit a [K02108]
- atpE (LZ023_04410): F-type H+-transporting ATPase subunit c [K02110]
- atpA (LZ023_04425): F-type H+/Na+-transporting ATPase subunit alpha [K02111; EC 7.1.2.2, 7.2.2.1]
- atpD (LZ023_04435): F-type H+/Na+-transporting ATPase subunit beta [K02112; EC 7.1.2.2, 7.2.2.1]
- LZ023_04440: F0F1 ATP synthase subunit epsilon [K02114]
- atpG (LZ023_04430): F-type H+-transporting ATPase subunit gamma [K02115]
- cyoE (LZ023_03875): heme o synthase [K02257; EC 2.5.1.141]
- cyoE (LZ023_33265): heme o synthase [K02257; EC 2.5.1.141]
- LZ023_03905: cytochrome c oxidase assembly protein [K02258]
- ctaD (LZ023_03910): cytochrome c oxidase subunit I [K02274; EC 7.1.1.9]
- coxB (LZ023_03915): cytochrome c oxidase subunit II [K02275; EC 7.1.1.9]
- cyoA (LZ023_33285): cytochrome o ubiquinol oxidase subunit II [K02297; EC 7.1.1.3]
- cyoB (LZ023_33280): cytochrome o ubiquinol oxidase subunit I [K02298; EC 7.1.1.3]
- cyoC (LZ023_33275): cytochrome o ubiquinol oxidase subunit III [K02299]
- cyoD (LZ023_33270): cytochrome o ubiquinol oxidase subunit IV [K02300]
- ppk2 (LZ023_33235): polyphosphate kinase [K22468; EC 2.7.4.34]
- ppk2 (LZ023_37020): polyphosphate kinase [K22468; EC 2.7.4.34]

Modules complete in this genome
- Cytochrome c oxidase, cbb3-type (M00156)
- NADH:quinone oxidoreductase, prokaryotes (M00144)
- Succinate dehydrogenase, prokaryotes (M00149)
- Cytochrome bc1 complex respiratory unit (M00151)
- Cytochrome c oxidase, prokaryotes (M00155)
- Cytochrome o ubiquinol oxidase (M00417)
- F-type ATPase, prokaryotes and chloroplasts (M00157)
